Tricarboxylic acid cycle in Mesobacillus persicus

Class: Carbohydrate metabolism. Proteins placed by automatic annotation (unreviewed entries).

Sub-pathway: (S)-malate from fumarate
Step 1 of 1: fumarate hydratase (EC 4.2.1.2). Genes: fumC (SAMN05192533_10964, A0A1H8DWA5)
  (S)-malate = fumarate + H2O [RHEA:12460]

Sub-pathway: oxaloacetate from (S)-malate (quinone route)
Step 1 of 1: malate dehydrogenase (quinone) (EC 1.1.5.4). Genes: mqo (SAMN05192533_101488, A0A1H7WLI9)
  (S)-malate + a quinone = a quinol + oxaloacetate [RHEA:46012]

Sub-pathway: isocitrate from oxaloacetate
Step 1 of 2: citrate synthase (unknown stereospecificity) (EC 2.3.3.16); citrate (Si)-synthase (EC 2.3.3.1). Genes: SAMN05192533_102374 (A0A1H7XUK4), SAMN05192533_1102 (A0A1H8EIX3)
  oxaloacetate + acetyl-CoA + H2O = citrate + CoA + H(+) [RHEA:16845]
Step 2 of 2: aconitate hydratase (EC 4.2.1.3). Genes: SAMN05192533_101292 (A0A1H7W889)
  citrate = D-threo-isocitrate [RHEA:10336]

Sub-pathway: succinate from succinyl-CoA (ligase route)
Step 1 of 1: succinate--CoA ligase (ADP-forming) (EC 6.2.1.5); succinate--CoA ligase (GDP-forming) (EC 6.2.1.4). Genes: sucD (SAMN05192533_10369, A0A1H7YNN2), sucC (SAMN05192533_10368, A0A1H7YQQ3)
  succinate + ATP + CoA = succinyl-CoA + ADP + phosphate [RHEA:17661]
  GTP + succinate + CoA = succinyl-CoA + GDP + phosphate [RHEA:22120]

Not placed at a step:
Other members. Genes: SAMN05192533_1347 (A0A1H8KX17)
